Pathway: Mycolic acid biosynthesis - Baumannia cicadellinicola Hc (Homalodisca coagulata)
KEGG pathway bci00074
Organism: Baumannia cicadellinicola Hc (Homalodisca coagulata) (Prokaryotes > Bacteria > other Gammaproteobacteria > Palibaumannia)
Projected from a reference pathway through KEGG orthologs, so not all of it need apply to this organism.
Class: Metabolism > Lipid metabolism

Mycolic acids are alpha-alkyl, beta-hydroxy long-chain fatty acids, which are essential components of the cell walls of mycobacteria and related bacteria such as Nocardia and Rhodococcus. The structures of mycolic acids are composed of a meromycolic chain and an alpha-branch. Functional groups and carbon chain lengths vary depending on the genus, species and strain levels of bacteria. Corynebacteria also synthesize mycolic acids, called corynomycolic acids, which are shorter and less modified than mycobacterial mycolic acids. In mycobacteria, the biosynthetic pathway starts with de novo synthesis and elongation of fatty acids by FAS I and FAS II, respectively. FAS II products undergo further elongation, desaturation and modification to produce meromycolic acids, while carboxylation of very-long-chain acyl-CoA further elongated by FAS I yields carboxyacyl-CoA (alpha-branch). Mycolic beta-ketoester formed by condensation of the activated meromycolic chain and the carboxylated acyl chain, upon reduction, leads to the mature mycolate, TMM (trehalose monomycolate). Mycolyltransferase (Ag85) then catalyzes the transfer of a mycolate from TMM to the cell wall arabinogalactan and to other TMMs to form mAGP and TDM (trehalose dimycolate), respectively.

## Reactions
  Malonyl-CoA + Acyl-carrier protein => Malonyl-[acyl-carrier protein]. Malonyl-CoA + Acyl-carrier protein <=> CoA + Malonyl-[acyl-carrier protein] (R01626, EC 2.3.1.39). Catalysed by [acyl-carrier-protein] S-malonyltransferase: fabD (BCI_0435).
  Apo-[acyl-carrier protein] => Acyl-carrier protein. CoA + Apo-[acyl-carrier protein] <=> Adenosine 3',5'-bisphosphate + Acyl-carrier protein (R01625, EC 2.7.8.7). Catalysed by holo-[acyl-carrier protein] synthase: acpS (BCI_0278).

## Other genes on the map
  acpP (BCI_0433): acyl carrier protein [K02078]
